N(7)-methylguanine-tRNA biosynthesis in Pseudonaja textilis

Class: tRNA modification. Proteins placed by automatic annotation (unreviewed entries).

Member: tRNA (guanine(46)-N(7))-methyltransferase (EC 2.1.1.33). Genes: METTL1 (A0A670YFM2)
  guanosine(46) in tRNA + S-adenosyl-L-methionine = N(7)-methylguanosine(46) in tRNA + S-adenosyl-L-homocysteine [RHEA:42708]
